Organism: Fontibacillus phaseoli. Proteins placed by automatic annotation (unreviewed entries).

Member: glucose-1-phosphate adenylyltransferase (EC 2.7.7.27). Genes: glgC (DFP94_1011176, A0A369BT33)
  alpha-D-glucose 1-phosphate + ATP + H(+) = ADP-alpha-D-glucose + diphosphate [RHEA:12120]
Member: starch synthase (EC 2.4.1.21). Genes: glgA (DFP94_1011178, A0A369BPN2)
  [(1->4)-alpha-D-glucosyl](n) + ADP-alpha-D-glucose = [(1->4)-alpha-D-glucosyl](n+1) + ADP + H(+) [RHEA:18189]
Other members. Genes: glgB (DFP94_1011177, A0A369BSC3)

Pathway: glycogen biosynthesis (glycan biosynthesis) in Fontibacillus phaseoli.
